Organism: Bifidobacterium mellis. Proteins placed by automatic annotation (unreviewed entries).

Sub-pathway: dUMP from dCTP
Step 1 of 1: dCTP deaminase (dUMP-forming) (EC 3.5.4.30). Genes: dcd (JF70_16060, A0A0F4KXX6)
  dCTP + 2 H2O = dUMP + NH4(+) + diphosphate [RHEA:19205]

Sub-pathway: dUMP from dCTP (dUTP route)
Step 2 of 2: dUTP diphosphatase (EC 3.6.1.23). Genes: dut (JF70_06320, A0A0F4KYW1)
  dUTP + H2O = dUMP + diphosphate + H(+) [RHEA:10248]

Pathway: dUMP biosynthesis (pyrimidine metabolism) in Bifidobacterium mellis.
